Folate transport and metabolism - Candidatus Phytoplasma rubi
KEGG pathway prub04981
Organism: Candidatus Phytoplasma rubi (Prokaryotes > Bacteria > Mycoplasmatota > Phytoplasma)
Genes are placed on KEGG's reference pathway by orthology. The organism may not use every step.
Class: Organismal Systems > Digestive system

Genes
RS022_09250: Serine hydroxymethyltransferase [K00600; EC 2.1.2.1]
RS022_04110: Thymidylate synthase [K00560; EC 2.1.1.45]
